Pathway: Diterpenoid biosynthesis - Setaria viridis (green foxtail)
KEGG pathway svs00904
Organism: Setaria viridis (green foxtail) (Eukaryotes > Plants > Monocots > Grass family)
Genes are placed on KEGG's reference pathway by orthology. The organism may not use every step.
Only part of this genome's gene assignments is listed here.
Class: Metabolism > Metabolism of terpenoids and polyketides

## Reactions
Geranylgeranyl diphosphate <=> ent-Copalyl diphosphate (R02068, EC 5.5.1.13). Catalysed by ent-copalyl diphosphate synthase: 117837121, 117840955.
ent-Copalyl diphosphate => ent-Kaurene. ent-Copalyl diphosphate <=> ent-Kaurene + Diphosphate (R05092, EC 4.2.3.19). Catalysed by ent-kaurene synthase: 117844058, 117864176.
(E,E)-Geranyllinalool <=> (E,E)-4,8,12-Trimethyltrideca-1,3,7,11-tetraene. (E,E)-Geranyllinalool + [Reduced NADPH---hemoprotein reductase] + Oxygen <=> (E,E)-4,8,12-Trimethyltrideca-1,3,7,11-tetraene + But-3-en-2-one + [Oxidized NADPH---hemoprotein reductase] + 2 H2O (R10562, EC 1.14.14.58). Catalysed by trimethyltridecatetraene/dimethylnonatriene synthase: 117842064.
Gibberellin A12 <=> Gibberellin A53 (R06329). Catalysed by gibberellin 13-oxidase: 117842028.

## Modules complete in this genome
Gibberellin A12 biosynthesis, plants, GAPP => GA12 (M00927)
